Organism: Zhongshania antarctica. Proteins placed by automatic annotation (unreviewed entries).

Sub-pathway: UDP from UMP (UMPK route)
Step 1 of 1: UMP kinase (EC 2.7.4.22). Genes: pyrH (HNQ57_000409, A0A840R0Y7)
  UMP + ATP = UDP + ADP [RHEA:24400]

Sub-pathway: CTP from UDP
Step 2 of 2: CTP synthase (glutamine hydrolyzing) (EC 6.3.4.2). Genes: pyrG (HNQ57_001588, A0A840R2F1)
  UTP + L-glutamine + ATP + H2O = CTP + L-glutamate + ADP + phosphate + 2 H(+) [RHEA:26426]
  L-glutamine + H2O = L-glutamate + NH4(+) [RHEA:15889]
  UTP + NH4(+) + ATP = CTP + ADP + phosphate + 2 H(+) [RHEA:16597]

Pathway: CTP biosynthesis via de novo pathway (pyrimidine metabolism) in Zhongshania antarctica.
